Lipoic acid metabolism - Providencia stuartii MRSN 2154
KEGG pathway psi00785
Organism: Providencia stuartii MRSN 2154 (Prokaryotes > Bacteria > Enterobacteria > Providencia)
Projected from a reference pathway through KEGG orthologs, so not all of it need apply to this organism.
Class: Metabolism > Metabolism of cofactors and vitamins

[Pyruvate oxidation, pyruvate => acetyl-CoA (module M00307, complete in this genome)]
(1) Pyruvate + Thiamin diphosphate => 2-(alpha-Hydroxyethyl)thiamine diphosphate. Pyruvate + Thiamin diphosphate <=> 2-(alpha-Hydroxyethyl)thiamine diphosphate + CO2 (R00014, EC 1.2.4.1). Catalysed by pyruvate dehydrogenase E1 component: aceE (S70_03760).
(2) 2-(alpha-Hydroxyethyl)thiamine diphosphate + Enzyme N6-(lipoyl)lysine <=> [Dihydrolipoyllysine-residue acetyltransferase] S-acetyldihydrolipoyllysine + Thiamin diphosphate (R03270, EC 1.2.4.1). Catalysed by pyruvate dehydrogenase E1 component: aceE.
(3) [Dihydrolipoyllysine-residue acetyltransferase] S-acetyldihydrolipoyllysine => Acetyl-CoA + Enzyme N6-(dihydrolipoyl)lysine. Acetyl-CoA + Enzyme N6-(dihydrolipoyl)lysine <=> CoA + [Dihydrolipoyllysine-residue acetyltransferase] S-acetyldihydrolipoyllysine (R02569, EC 2.3.1.12). Catalysed by pyruvate dehydrogenase E2 component (dihydrolipoyllysine-residue acetyltransferase): aceF (S70_03755).
  Alternative to steps 1-3: Pyruvate => Acetyl-CoA. Pyruvate + CoA + NAD+ <=> Acetyl-CoA + CO2 + NADH + H+ (R00209, EC 1.2.1.104). Catalysed by pyruvate dehydrogenase E1 component: aceE; dihydrolipoyl dehydrogenase: S70_03750; pyruvate dehydrogenase E2 component (dihydrolipoyllysine-residue acetyltransferase): aceF.
(4) Enzyme N6-(dihydrolipoyl)lysine <=> Enzyme N6-(lipoyl)lysine. Enzyme N6-(dihydrolipoyl)lysine + NAD+ <=> Enzyme N6-(lipoyl)lysine + NADH + H+ (R07618, EC 1.8.1.4). Catalysed by dihydrolipoyl dehydrogenase: S70_03750.

[Lipoic acid biosynthesis, plants and bacteria, octanoyl-ACP => dihydrolipoyl-E2/H (module M00881, complete in this genome)]
(1) Octanoyl-[acp] => [Lipoyl-carrier protein E2]-N6-octanoyl-L-lysine. Octanoyl-[acp] + Lipoyl-carrier protein E2 <=> [Lipoyl-carrier protein E2]-N6-octanoyl-L-lysine + Acyl-carrier protein (R12427, EC 2.3.1.181). Catalysed by lipoyl(octanoyl) transferase: S70_15325.
(2) [Lipoyl-carrier protein E2]-N6-octanoyl-L-lysine => Enzyme N6-(dihydrolipoyl)lysine. [Lipoyl-carrier protein E2]-N6-octanoyl-L-lysine + [Fe-S] cluster scaffold protein carrying a [4Fe-4S]2+ cluster + 2 S-Adenosyl-L-methionine + 2 Reduced [2Fe-2S] ferredoxin + 8 H+ <=> Enzyme N6-(dihydrolipoyl)lysine + [Fe-S] cluster scaffold protein + 2 Hydrogen sulfide + 4 Fe2+ + 2 L-Methionine + 2 5'-Deoxyadenosine + 2 Oxidized [2Fe-2S] ferredoxin (R12423, EC 2.8.1.8). Catalysed by lipoyl synthase: S70_15320.
(3) From the substrate of step 1: Octanoyl-[acp] => [Glycine cleavage system H]-N6-octanoyl-L-lysine. Octanoyl-[acp] + Glycine cleavage system H <=> [Glycine cleavage system H]-N6-octanoyl-L-lysine + Acyl-carrier protein (R12428, EC 2.3.1.181). Catalysed by lipoyl(octanoyl) transferase: S70_15325.
(4) [Glycine cleavage system H]-N6-octanoyl-L-lysine => Dihydrolipoylprotein. [Glycine cleavage system H]-N6-octanoyl-L-lysine + [Fe-S] cluster scaffold protein carrying a [4Fe-4S]2+ cluster + 2 S-Adenosyl-L-methionine + 2 Reduced [2Fe-2S] ferredoxin + 8 H+ <=> Dihydrolipoylprotein + [Fe-S] cluster scaffold protein + 2 Hydrogen sulfide + 4 Fe2+ + 2 L-Methionine + 2 5'-Deoxyadenosine + 2 Oxidized [2Fe-2S] ferredoxin (R12424, EC 2.8.1.8). Catalysed by lipoyl synthase: S70_15320.

[Glycine cleavage system (module M00621, complete in this genome)]
(1) Glycine + Lipoylprotein <=> [Protein]-S8-aminomethyldihydrolipoyllysine + CO2 (R03425, EC 1.4.4.2). Catalysed by glycine cleavage system P protein (glycine dehydrogenase): S70_03590.
(2) [Protein]-S8-aminomethyldihydrolipoyllysine + Tetrahydrofolate <=> Dihydrolipoylprotein + 5,10-Methylenetetrahydrofolate + Ammonia (R04125, EC 2.1.2.10). Catalysed by glycine cleavage system T protein (aminomethyltransferase): gcvT (S70_03600).
(3) Dihydrolipoylprotein <=> Lipoylprotein. Dihydrolipoylprotein + NAD+ <=> Lipoylprotein + NADH + H+ (R03815, EC 1.8.1.4). Catalysed by dihydrolipoyl dehydrogenase: S70_03750.
(4) From the substrate of step 2: Glycine + Tetrahydrofolate => Ammonia + 5,10-Methylenetetrahydrofolate. Glycine + Tetrahydrofolate + NAD+ <=> 5,10-Methylenetetrahydrofolate + Ammonia + CO2 + NADH + H+ (R01221, EC 1.4.1.27). Catalysed by glycine cleavage system P protein (glycine dehydrogenase): S70_03590; dihydrolipoyl dehydrogenase: S70_03750; glycine cleavage system T protein (aminomethyltransferase): gcvT; glycine cleavage system H protein: S70_03595.

[Further reactions]
  2-Oxoglutarate + Thiamin diphosphate => 3-Carboxy-1-hydroxypropyl-ThPP. 2-Oxoglutarate + Thiamin diphosphate <=> 3-Carboxy-1-hydroxypropyl-ThPP + CO2 (R00621, EC 1.2.4.2). Catalysed by 2-oxoglutarate dehydrogenase E1 component: sucA (S70_15760).
  3-Carboxy-1-hydroxypropyl-ThPP + Enzyme N6-(lipoyl)lysine <=> [Dihydrolipoyllysine-residue succinyltransferase] S-succinyldihydrolipoyllysine + Thiamin diphosphate (R03316, EC 1.2.4.2). Catalysed by 2-oxoglutarate dehydrogenase E1 component: sucA.
  [Dihydrolipoyllysine-residue succinyltransferase] S-glutaryldihydrolipoyllysine => Enzyme N6-(dihydrolipoyl)lysine + Glutaryl-CoA. Glutaryl-CoA + Enzyme N6-(dihydrolipoyl)lysine <=> CoA + [Dihydrolipoyllysine-residue succinyltransferase] S-glutaryldihydrolipoyllysine (R02571, EC 2.3.1.61). Catalysed by 2-oxoglutarate dehydrogenase E2 component (dihydrolipoamide succinyltransferase): S70_15765.
  [Dihydrolipoyllysine-residue succinyltransferase] S-succinyldihydrolipoyllysine => Succinyl-CoA + Enzyme N6-(dihydrolipoyl)lysine. Succinyl-CoA + Enzyme N6-(dihydrolipoyl)lysine <=> CoA + [Dihydrolipoyllysine-residue succinyltransferase] S-succinyldihydrolipoyllysine (R02570, EC 2.3.1.61). Catalysed by 2-oxoglutarate dehydrogenase E2 component (dihydrolipoamide succinyltransferase): S70_15765.
  (R)-Lipoate => Lipoyl-AMP. ATP + (R)-Lipoate <=> Diphosphate + Lipoyl-AMP (R07770, EC 6.3.1.20). Catalysed by lipoate---protein ligase: lplA (S70_19395).
  Octanoic acid => [Lipoyl-carrier protein E2]-N6-octanoyl-L-lysine. ATP + Octanoic acid + Lipoyl-carrier protein E2 <=> [Lipoyl-carrier protein E2]-N6-octanoyl-L-lysine + AMP + Diphosphate (R12429, EC 6.3.1.20). Catalysed by lipoate---protein ligase: lplA.
  (R)-Lipoate => Lipoylprotein. ATP + (R)-Lipoate + Glycine cleavage system H <=> Lipoylprotein + AMP + Diphosphate (R12433, EC 6.3.1.20). Catalysed by lipoate---protein ligase: lplA.
  Dihydrolipoate => Dihydrolipoyl-AMP. ATP + Dihydrolipoate <=> Dihydrolipoyl-AMP + Diphosphate (R12434). Catalysed by lipoate---protein ligase: lplA.
  (R)-Lipoate => Enzyme N6-(lipoyl)lysine. ATP + (R)-Lipoate + Lipoyl-carrier protein E2 <=> Enzyme N6-(lipoyl)lysine + AMP + Diphosphate (R12449, EC 6.3.1.20). Catalysed by lipoate---protein ligase: lplA.

[Modules complete in this genome]
  Glycine cleavage system (M00621)
  Pyruvate oxidation, pyruvate => acetyl-CoA (M00307)
  Lipoic acid biosynthesis, plants and bacteria, octanoyl-ACP => dihydrolipoyl-E2/H (M00881)
